EMBL GEMs Prochlorococcus marinus str MIT 9515: Cysteine Metabolism
Organism: Prochlorococcus marinus str MIT 9515
10 reactions and 13 genes.
The model file names no subsystems; reactions are grouped by the subsystem or pathway that their identifiers have in BiGG, VMH, KEGG or MetaCyc, so a group may be only a fragment of its pathway.

1. Alanyl aminopeptidase (cys-gly) (AMPTASECG), EC 3.4.13.18
   Cys-Gly + H2O → L-Cysteine + Glycine  (cytosol)
   Genes: WP_011819522.1 or WP_011820393.1 or WP_011820796.1

2. Cysteine Desulfhydrase (CYSDS), EC 4.4.1.8
   L-Cysteine + H2O → Hydrogen sulfide + Ammonium + Pyruvate  (cytosol)
   Genes: WP_011819787.1

3. Cysteine synthase (CYSS), EC 2.5.1.65
   O-Acetyl-L-serine + Hydrogen sulfide → Acetate + L-Cysteine + H+  (cytosol)
   Genes: WP_011819461.1 or WP_011819785.1

4. Cysteine desulfurase (CYSDSF)
   L-Cysteine → L-Alanine + Sulfur  (cytosol)
   Genes: WP_011819522.1

5. Sulfate adenyltransferase (SADT2), EC 2.7.7.4
   ATP + GTP + H2O + Sulfate → Adenosine 5'-phosphosulfate + GDP + Phosphate + Diphosphate  (cytosol)
   Genes: WP_011820988.1

6. Adenylyl-sulfate kinase (ADSK), EC 2.7.1.25
   Adenosine 5'-phosphosulfate + ATP → ADP + H+ + 3'-Phosphoadenylyl sulfate  (cytosol)
   Genes: WP_011819518.1 or WP_011820690.1

7. Phosphoadenylyl-sulfate reductase (thioredoxin) (PAPSR), EC 1.8.4.8
   3'-Phosphoadenylyl sulfate + Reduced thioredoxin → 2 H+ + Adenosine 3',5'-bisphosphate + Sulfite + Oxidized thioredoxin  (cytosol)
   Genes: WP_041710533.1

8. 3',5'-bisphosphate nucleotidase (BPNT), EC 3.1.3.7
   H2O + Adenosine 3',5'-bisphosphate → AMP + Phosphate  (cytosol)
   Genes: WP_011820668.1

9. Phosphoadenylyl-sulfate reductase (glutaredoxin) (PAPSR2), EC 1.8.4.8
   Glutaredoxin (reduced) + 3'-Phosphoadenylyl sulfate → Glutaredoxin (oxidized) + 2 H+ + Adenosine 3',5'-bisphosphate + Sulfite  (cytosol)
   Genes: WP_011820509.1

10. Serine O-acetyltransferase (SERAT), EC 2.3.1.30
   Acetyl-CoA + L-Serine ⇌ O-Acetyl-L-serine + Coenzyme A  (cytosol)
   Genes: WP_011821119.1

Genes: WP_011819518.1, WP_011820690.1, WP_011819522.1, WP_011820393.1, WP_011820796.1, WP_011820668.1, WP_011819787.1, WP_011819461.1, WP_011819785.1, WP_041710533.1, WP_011820509.1, WP_011820988.1, WP_011821119.1